Organism: Botrytis galanthina. Proteins placed by automatic annotation (unreviewed entries).

Sub-pathway: acetoacetate from (S)-3-hydroxy-3-methylglutaryl-CoA
Step 1 of 1: hydroxymethylglutaryl-CoA lyase (EC 4.1.3.4). Genes: BGAL_0055g00040 (A0A4S8RA27)
  (3S)-3-hydroxy-3-methylglutaryl-CoA = acetoacetate + acetyl-CoA [RHEA:24404]

Pathway: (S)-3-hydroxy-3-methylglutaryl-CoA degradation (metabolic intermediate metabolism) in Botrytis galanthina.
